A KEGG organism pathway
Organism: Clostridiales bacterium FE2010 (Prokaryotes > Bacteria > Clostridia > unclassified Eubacteriales)
The steps and any description are KEGG's general ones. This genome's genes are matched to them by orthology.
Only part of this genome's gene assignments is listed here.

## Reaction sequence 1
1. Acetyl-[acyl-carrier protein] + Malonyl-[acyl-carrier protein] => Acetoacetyl-[acp]. Acetyl-[acyl-carrier protein] + Malonyl-[acyl-carrier protein] <=> Acetoacetyl-[acp] + CO2 + Acyl-carrier protein (R04355, EC 2.3.1.179). Catalysed by 3-oxoacyl-[acyl-carrier-protein] synthase II: fabF (JS518_03305).
2. Acetoacetyl-[acp] <=> (3R)-3-Hydroxybutanoyl-[acyl-carrier protein]. (3R)-3-Hydroxybutanoyl-[acyl-carrier protein] + NADP+ <=> Acetoacetyl-[acp] + NADPH + H+ (R04533, EC 1.1.1.100). Catalysed by 3-oxoacyl-[acyl-carrier protein] reductase: JS518_03300, JS518_14595.
3. (3R)-3-Hydroxybutanoyl-[acyl-carrier protein] <=> But-2-enoyl-[acyl-carrier protein]. (3R)-3-Hydroxybutanoyl-[acyl-carrier protein] <=> But-2-enoyl-[acyl-carrier protein] + H2O (R04428, EC 4.2.1.59). Catalysed by 3-hydroxyacyl-[acyl-carrier-protein] dehydratase: JS518_03315.
4. But-2-enoyl-[acyl-carrier protein] <=> Butyryl-[acp]. Butyryl-[acp] + NAD+ <=> But-2-enoyl-[acyl-carrier protein] + NADH + H+ (R04429, EC 1.3.1.9). Catalysed by enoyl-[acyl-carrier protein] reductase II: fabK (JS518_03290).
5. Butyryl-[acp] + Malonyl-[acyl-carrier protein] => 3-Oxohexanoyl-[acp]. Butyryl-[acp] + Malonyl-[acyl-carrier protein] <=> 3-Oxohexanoyl-[acp] + CO2 + Acyl-carrier protein (R04952, EC 2.3.1.179). Catalysed by 3-oxoacyl-[acyl-carrier-protein] synthase II: fabF.
6. 3-Oxohexanoyl-[acp] <=> (3R)-3-Hydroxyhexanoyl-[acyl-carrier protein]. (3R)-3-Hydroxyhexanoyl-[acyl-carrier protein] + NADP+ <=> 3-Oxohexanoyl-[acp] + NADPH + H+ (R04953, EC 1.1.1.100). Catalysed by 3-oxoacyl-[acyl-carrier protein] reductase: JS518_03300, JS518_14595.
7. (3R)-3-Hydroxyhexanoyl-[acyl-carrier protein] <=> trans-Hex-2-enoyl-[acp]. (3R)-3-Hydroxyhexanoyl-[acyl-carrier protein] <=> trans-Hex-2-enoyl-[acp] + H2O (R04954, EC 4.2.1.59). Catalysed by 3-hydroxyacyl-[acyl-carrier-protein] dehydratase: JS518_03315.
8. trans-Hex-2-enoyl-[acp] <=> Hexanoyl-[acp]. Hexanoyl-[acp] + NAD+ <=> trans-Hex-2-enoyl-[acp] + NADH + H+ (R04955, EC 1.3.1.9). Catalysed by enoyl-[acyl-carrier protein] reductase II: fabK.
9. Hexanoyl-[acp] + Malonyl-[acyl-carrier protein] => 3-Oxooctanoyl-[acp]. Hexanoyl-[acp] + Malonyl-[acyl-carrier protein] <=> 3-Oxooctanoyl-[acp] + CO2 + Acyl-carrier protein (R04957, EC 2.3.1.179). Catalysed by 3-oxoacyl-[acyl-carrier-protein] synthase II: fabF.
10. 3-Oxooctanoyl-[acp] <=> (3R)-3-Hydroxyoctanoyl-[acyl-carrier protein]. (3R)-3-Hydroxyoctanoyl-[acyl-carrier protein] + NADP+ <=> 3-Oxooctanoyl-[acp] + NADPH + H+ (R04536, EC 1.1.1.100). Catalysed by 3-oxoacyl-[acyl-carrier protein] reductase: JS518_03300, JS518_14595.
11. (3R)-3-Hydroxyoctanoyl-[acyl-carrier protein] <=> trans-Oct-2-enoyl-[acp]. (3R)-3-Hydroxyoctanoyl-[acyl-carrier protein] <=> trans-Oct-2-enoyl-[acp] + H2O (R04537, EC 4.2.1.59). Catalysed by 3-hydroxyacyl-[acyl-carrier-protein] dehydratase: JS518_03315.
12. trans-Oct-2-enoyl-[acp] <=> Octanoyl-[acp]. Octanoyl-[acp] + NAD+ <=> trans-Oct-2-enoyl-[acp] + NADH + H+ (R04958, EC 1.3.1.9). Catalysed by enoyl-[acyl-carrier protein] reductase II: fabK.
13. Octanoyl-[acp] + Malonyl-[acyl-carrier protein] => 3-Oxodecanoyl-[acp]. Octanoyl-[acp] + Malonyl-[acyl-carrier protein] <=> 3-Oxodecanoyl-[acp] + CO2 + Acyl-carrier protein (R04960, EC 2.3.1.179). Catalysed by 3-oxoacyl-[acyl-carrier-protein] synthase II: fabF.
14. 3-Oxodecanoyl-[acp] <=> (3R)-3-Hydroxydecanoyl-[acyl-carrier protein]. (3R)-3-Hydroxydecanoyl-[acyl-carrier protein] + NADP+ <=> 3-Oxodecanoyl-[acp] + NADPH (R04534, EC 1.1.1.100). Catalysed by 3-oxoacyl-[acyl-carrier protein] reductase: JS518_03300, JS518_14595.
15. (3R)-3-Hydroxydecanoyl-[acyl-carrier protein] <=> trans-Dec-2-enoyl-[acp]. (3R)-3-Hydroxydecanoyl-[acyl-carrier protein] <=> trans-Dec-2-enoyl-[acp] + H2O (R04535, EC 4.2.1.59). Catalysed by 3-hydroxyacyl-[acyl-carrier-protein] dehydratase: JS518_03315.
16. trans-Dec-2-enoyl-[acp] <=> Decanoyl-[acp]. Decanoyl-[acp] + NAD+ <=> trans-Dec-2-enoyl-[acp] + NADH + H+ (R04961, EC 1.3.1.9). Catalysed by enoyl-[acyl-carrier protein] reductase II: fabK.
17. Decanoyl-[acp] + Malonyl-[acyl-carrier protein] => 3-Oxododecanoyl-[acp]. Decanoyl-[acp] + Malonyl-[acyl-carrier protein] <=> 3-Oxododecanoyl-[acp] + CO2 + Acyl-carrier protein (R04963, EC 2.3.1.179). Catalysed by 3-oxoacyl-[acyl-carrier-protein] synthase II: fabF.
18. 3-Oxododecanoyl-[acp] <=> (3R)-3-Hydroxydodecanoyl-[acyl-carrier protein]. (3R)-3-Hydroxydodecanoyl-[acyl-carrier protein] + NADP+ <=> 3-Oxododecanoyl-[acp] + NADPH + H+ (R04964, EC 1.1.1.100). Catalysed by 3-oxoacyl-[acyl-carrier protein] reductase: JS518_03300, JS518_14595.
19. (3R)-3-Hydroxydodecanoyl-[acyl-carrier protein] <=> trans-Dodec-2-enoyl-[acp]. (3R)-3-Hydroxydodecanoyl-[acyl-carrier protein] <=> trans-Dodec-2-enoyl-[acp] + H2O (R04965, EC 4.2.1.59). Catalysed by 3-hydroxyacyl-[acyl-carrier-protein] dehydratase: JS518_03315.
20. trans-Dodec-2-enoyl-[acp] <=> Dodecanoyl-[acyl-carrier protein]. Dodecanoyl-[acyl-carrier protein] + NAD+ <=> trans-Dodec-2-enoyl-[acp] + NADH + H+ (R04724, EC 1.3.1.9). Catalysed by enoyl-[acyl-carrier protein] reductase II: fabK.
21. Dodecanoyl-[acyl-carrier protein] + Malonyl-[acyl-carrier protein] => 3-Oxotetradecanoyl-[acp]. Dodecanoyl-[acyl-carrier protein] + Malonyl-[acyl-carrier protein] <=> 3-Oxotetradecanoyl-[acp] + CO2 + Acyl-carrier protein (R04726, EC 2.3.1.179). Catalysed by 3-oxoacyl-[acyl-carrier-protein] synthase II: fabF.
22. 3-Oxotetradecanoyl-[acp] <=> (3R)-3-Hydroxytetradecanoyl-[acyl-carrier protein]. (3R)-3-Hydroxytetradecanoyl-[acyl-carrier protein] + NADP+ <=> 3-Oxotetradecanoyl-[acp] + NADPH + H+ (R04566, EC 1.1.1.100). Catalysed by 3-oxoacyl-[acyl-carrier protein] reductase: JS518_03300, JS518_14595.
23. (3R)-3-Hydroxytetradecanoyl-[acyl-carrier protein] <=> trans-Tetradec-2-enoyl-[acp]. (3R)-3-Hydroxytetradecanoyl-[acyl-carrier protein] <=> trans-Tetradec-2-enoyl-[acp] + H2O (R04568, EC 4.2.1.59). Catalysed by 3-hydroxyacyl-[acyl-carrier-protein] dehydratase: JS518_03315.
24. trans-Tetradec-2-enoyl-[acp] <=> Tetradecanoyl-[acp]. Tetradecanoyl-[acp] + NAD+ <=> trans-Tetradec-2-enoyl-[acp] + NADH + H+ (R04966, EC 1.3.1.9). Catalysed by enoyl-[acyl-carrier protein] reductase II: fabK.
25. Tetradecanoyl-[acp] + Malonyl-[acyl-carrier protein] => 3-Oxohexadecanoyl-[acp]. Tetradecanoyl-[acp] + Malonyl-[acyl-carrier protein] <=> 3-Oxohexadecanoyl-[acp] + CO2 + Acyl-carrier protein (R04968, EC 2.3.1.179). Catalysed by 3-oxoacyl-[acyl-carrier-protein] synthase II: fabF.
26. 3-Oxohexadecanoyl-[acp] <=> (3R)-3-Hydroxypalmitoyl-[acyl-carrier protein]. (3R)-3-Hydroxypalmitoyl-[acyl-carrier protein] + NADP+ <=> 3-Oxohexadecanoyl-[acp] + NADPH + H+ (R04543, EC 1.1.1.100). Catalysed by 3-oxoacyl-[acyl-carrier protein] reductase: JS518_03300, JS518_14595.
27. (3R)-3-Hydroxypalmitoyl-[acyl-carrier protein] <=> trans-Hexadec-2-enoyl-[acp]. (3R)-3-Hydroxypalmitoyl-[acyl-carrier protein] <=> trans-Hexadec-2-enoyl-[acp] + H2O (R04544, EC 4.2.1.59). Catalysed by 3-hydroxyacyl-[acyl-carrier-protein] dehydratase: JS518_03315.
28. trans-Hexadec-2-enoyl-[acp] <=> Hexadecanoyl-[acp]. Hexadecanoyl-[acp] + NAD+ <=> trans-Hexadec-2-enoyl-[acp] + NADH + H+ (R04969, EC 1.3.1.9). Catalysed by enoyl-[acyl-carrier protein] reductase II: fabK.

## Reaction sequence 2 (genes listed for only part of it)
1. Acetyl-CoA <=> Malonyl-CoA. ATP + Acetyl-CoA + HCO3- <=> ADP + Orthophosphate + Malonyl-CoA (R00742, EC 6.4.1.2). Catalysed by acetyl-CoA carboxylase, biotin carboxylase subunit: JS518_03320; acetyl-CoA carboxylase carboxyl transferase subunit alpha: JS518_03330; acetyl-CoA carboxylase carboxyl transferase subunit beta: accD (JS518_03325); acetyl-CoA carboxylase biotin carboxyl carrier protein: accB (JS518_03310).
2. Malonyl-CoA => Malonyl-[acyl-carrier protein]. Malonyl-CoA + Acyl-carrier protein <=> CoA + Malonyl-[acyl-carrier protein] (R01626, EC 2.3.1.39). Catalysed by [acyl-carrier-protein] S-malonyltransferase: JS518_03295.
3. From the substrate of step 1: Acetyl-CoA => Acetyl-[acyl-carrier protein]. Reaction R01624.
4. Acetyl-[acyl-carrier protein] + Malonyl-[acyl-carrier protein] => Acetoacetyl-[acp]. Reaction R04355 (fabF), as in step 1 of reaction sequence 1.

## Further reactions
- Acyl-[acyl-carrier protein] + Malonyl-[acyl-carrier protein] => 3-Oxoacyl-[acyl-carrier protein]. Acyl-[acyl-carrier protein] + Malonyl-[acyl-carrier protein] <=> 3-Oxoacyl-[acyl-carrier protein] + CO2 + Acyl-carrier protein (R02768, EC 2.3.1.179). Catalysed by 3-oxoacyl-[acyl-carrier-protein] synthase II: fabF.
- 3-Oxoacyl-[acyl-carrier protein] <=> (3R)-3-Hydroxyacyl-[acyl-carrier protein]. (3R)-3-Hydroxyacyl-[acyl-carrier protein] + NADP+ <=> 3-Oxoacyl-[acyl-carrier protein] + NADPH + H+ (R02767, EC 1.1.1.100). Catalysed by 3-oxoacyl-[acyl-carrier protein] reductase: JS518_03300, JS518_14595.
- (3R)-3-Hydroxyacyl-[acyl-carrier protein] <=> trans-2,3-Dehydroacyl-[acyl-carrier protein]. (3R)-3-Hydroxyacyl-[acyl-carrier protein] <=> trans-2,3-Dehydroacyl-[acyl-carrier protein] + H2O (R10208, EC 4.2.1.59). Catalysed by 3-hydroxyacyl-[acyl-carrier-protein] dehydratase: JS518_03315.
- trans-2,3-Dehydroacyl-[acyl-carrier protein] <=> Acyl-[acyl-carrier protein]. Acyl-[acyl-carrier protein] + NAD+ <=> trans-2,3-Dehydroacyl-[acyl-carrier protein] + NADH + H+ (R01403, EC 1.3.1.9). Catalysed by enoyl-[acyl-carrier protein] reductase II: fabK.
- Hexadecanoyl-[acp] + Malonyl-[acyl-carrier protein] => 3-Oxostearoyl-[acp]. Hexadecanoyl-[acp] + Malonyl-[acyl-carrier protein] <=> 3-Oxostearoyl-[acp] + Acyl-carrier protein + CO2 (R07762, EC 2.3.1.179). Catalysed by 3-oxoacyl-[acyl-carrier-protein] synthase II: fabF.
- 3-Oxostearoyl-[acp] <=> (3R)-3-Hydroxyoctadecanoyl-[acyl-carrier protein]. 3-Oxostearoyl-[acp] + NADPH + H+ <=> (3R)-3-Hydroxyoctadecanoyl-[acyl-carrier protein] + NADP+ (R07763, EC 1.1.1.100). Catalysed by 3-oxoacyl-[acyl-carrier protein] reductase: JS518_03300, JS518_14595.
- (3R)-3-Hydroxyoctadecanoyl-[acyl-carrier protein] <=> (2E)-Octadecenoyl-[acp]. (3R)-3-Hydroxyoctadecanoyl-[acyl-carrier protein] <=> (2E)-Octadecenoyl-[acp] + H2O (R07764, EC 2.3.1.-, 4.2.1.-). Catalysed by 3-hydroxyacyl-[acyl-carrier-protein] dehydratase: JS518_03315.
- (2E)-Octadecenoyl-[acp] <=> Octadecanoyl-[acyl-carrier protein]. (2E)-Octadecenoyl-[acp] + NADH + H+ <=> Octadecanoyl-[acyl-carrier protein] + NAD+ (R07765, EC 1.3.1.9). Catalysed by enoyl-[acyl-carrier protein] reductase II: fabK.

Name of this pathway: Fatty acid biosynthesis - Clostridiales bacterium FE2010
KEGG pathway cbaf00061
Class: Metabolism > Lipid metabolism

## Modules complete in this genome
- Fatty acid biosynthesis, elongation (M00083)
